Riboflavin/FAD biosynthesis in Polynucleobacter asymbioticus QLW-P1DMWA-1

Genome GCF_000016345.1 (Betaproteobacteria); 7 of 12 orthologous groups present.

- ribA, GTP cyclohydrolase II (COG0807; EC 3.5.4.25): PNUC_RS01405 (WP_011902112.1, 381 aa)
  GTP + 4 H2O = 2,5-diamino-6-hydroxy-4-(5-phosphoribosylamino)-pyrimidine + formate + 2 phosphate + 3 H(+)
- RibD1, Diaminohydroxyphosphoribosylaminopyrimidine deaminase (COG0117; EC 3.5.4.26): PNUC_RS01425 (WP_227717084.1, 388 aa)
  2,5-diamino-6-hydroxy-4-(5-phosphoribosylamino)-pyrimidine + H2O + H(+) = 5-amino-6-(5-phospho-D-ribosylamino)uracil + NH4(+)
- RibD2, 5-amino-6-(5-phosphoribosylamino)uracil reductase (COG1985; EC 1.1.1.193): PNUC_RS01425 (WP_227717084.1, 388 aa)
  5-amino-6-(5-phospho-D-ribitylamino)uracil + NADP(+) = 5-amino-6-(5-phospho-D-ribosylamino)uracil + NADPH + H(+)
- RibB, 3,4-dihydroxy-2-butanone 4-phosphate synthase (COG0108; EC 4.1.99.12): PNUC_RS01405 (WP_011902112.1, 381 aa)
  D-ribulose 5-phosphate = (2S)-2-hydroxy-3-oxobutyl phosphate + formate + H(+)
- RibE, 6,7-dimethyl-8-ribityllumazine synthase (COG0054; EC 2.5.1.78): PNUC_RS01400 (WP_011902111.1, 170 aa)
  (2S)-2-hydroxy-3-oxobutyl phosphate + 5-amino-6-(D-ribitylamino)uracil = 6,7-dimethyl-8-(1-D-ribityl)lumazine + phosphate + 2 H2O + H(+)
- RibC, Riboflavin synthase (COG0307; EC 2.5.1.9): PNUC_RS01430 (WP_011902117.1, 205 aa)
  2 6,7-dimethyl-8-(1-D-ribityl)lumazine + H(+) = 5-amino-6-(D-ribitylamino)uracil + riboflavin
- RibF1, FAD synthase (COG0196; EC 2.7.7.2): PNUC_RS09040 (WP_011903575.1, 316 aa)
  FMN + ATP + H(+) = FAD + diphosphate
Not found in this genome: gch3 (COG2429), ArfB (COG1402), RibCA (COG1731), RifK (COG1339), RibL (COG0615)
